Protein homeostasis > proteolysis > metallopeptidase activities > aminopeptidase activities > M24-class methionyl aminopeptidase (MAP1)
Panicum hallii, MapMan bin assignment (PLAZA 5.0)

Identifier: 19.4.5.6.1
Parent bin: Protein homeostasis > proteolysis > metallopeptidase activities > aminopeptidase activities

Genes assigned to this bin (5):
- Pahal.2G385300
- Pahal.7G286900
- Pahal.1G407600
- Pahal.9G193400
- Pahal.6G069900
